NPTX1
Organism: Pan troglodytes

Receptors in cell-cell communication lists:
- GRIA4: listed by ConnectomeDB2025; inferred from the human pair; PMID 17610819
- NPTXR: listed by ConnectomeDB2025; inferred from the human pair; PMID 9261167